A KEGG organism pathway
Organism: Neisseria canis (Prokaryotes > Bacteria > Betaproteobacteria > Neisseria)
Derived from the reference map by orthology, which does not show that the pathway is active here.

Reactions
  Nicotinate D-ribonucleotide <=> Deamino-NAD+. ATP + Nicotinate D-ribonucleotide <=> Diphosphate + Deamino-NAD+ (R03005, EC 2.7.7.18). Catalysed by nicotinate-nucleotide adenylyltransferase: nadD (NCTC10296_01009).
  Deamino-NAD+ => NAD+. ATP + Deamino-NAD+ + Ammonia <=> AMP + Diphosphate + NAD+ (R00189, EC 6.3.1.5). Catalysed by NAD+ synthase: nadE (NCTC10296_01697).
  Succinate semialdehyde => Succinate. Succinate semialdehyde + NAD+ + H2O <=> Succinate + NADH + H+ (R00713, EC 1.2.1.16, 1.2.1.24). Catalysed by succinate-semialdehyde dehydrogenase / glutarate-semialdehyde dehydrogenase: gabD (NCTC10296_01150); succinate-semialdehyde dehydrogenase: sad (NCTC10296_01983).
  Succinate semialdehyde => Succinate. Succinate semialdehyde + NADP+ + H2O <=> Succinate + NADPH + H+ (R00714, EC 1.2.1.16, 1.2.1.79). Catalysed by succinate-semialdehyde dehydrogenase / glutarate-semialdehyde dehydrogenase: gabD; succinate-semialdehyde dehydrogenase: sad.
  Nicotinate D-ribonucleotide <=> Nicotinate. Nicotinate D-ribonucleotide + Diphosphate + ADP + Orthophosphate <=> Nicotinate + 5-Phospho-alpha-D-ribose 1-diphosphate + ATP + H2O + H+ (R01724, EC 6.3.4.21). Catalysed by nicotinate phosphoribosyltransferase: pncB2 (NCTC10296_00024).
  Nicotinate D-ribonucleotide => Nicotinate D-ribonucleoside. Nicotinate D-ribonucleotide + H2O <=> Nicotinate D-ribonucleoside + Orthophosphate (R03346, EC 3.1.3.5). Catalysed by 5'/3'-nucleotidase: surE (NCTC10296_02121); 5'-nucleotidase / UDP-sugar diphosphatase: ushA (NCTC10296_00716).
  Nicotinamide => Nicotinate. Nicotinamide + H2O <=> Nicotinate + Ammonia (R01268, EC 3.5.1.19). Catalysed by nicotinamidase/pyrazinamidase: NCTC10296_00069, NCTC10296_00675.
  Nicotinamide D-ribonucleotide <=> NAD+. ATP + Nicotinamide D-ribonucleotide <=> Diphosphate + NAD+ (R00137, EC 2.7.7.18). Catalysed by nicotinate-nucleotide adenylyltransferase: nadD.
  NAD+ => NADP+. ATP + NAD+ <=> ADP + NADP+ (R00104, EC 2.7.1.23). Catalysed by NAD+ kinase: ppnK (NCTC10296_01371).
  NAD+ => Nicotinamide. NAD+ + Histone N6-acetyl-L-lysine + H2O <=> Nicotinamide + Histone-L-lysine + O-Acetyl-ADP-ribose + H+ (R10633, EC 2.3.1.286). Catalysed by NAD-dependent protein deacetylase/lipoamidase: cobB (NCTC10296_01336).
  NAD+ => Nicotinamide. NAD+ + Protein N6-acetyl-L-lysine + H2O <=> Nicotinamide + Protein lysine + O-Acetyl-ADP-ribose + H+ (R10634, EC 2.3.1.286). Catalysed by NAD-dependent protein deacetylase/lipoamidase: cobB.
  NAD+ <=> NADP+. NADPH + NAD+ + H+ <=> NADP+ + NADH + H+ (R13176, EC 7.1.1.1). Catalysed by proton-translocating NAD(P)+ transhydrogenase subunit alpha: pntA (NCTC10296_00344); proton-translocating NAD(P)+ transhydrogenase subunit beta: pntB (NCTC10296_00342).
  Nicotinamide D-ribonucleotide => Nicotinate D-ribonucleotide. Nicotinamide D-ribonucleotide + H2O <=> Nicotinate D-ribonucleotide + Ammonia (R02322, EC 3.5.1.42). Catalysed by nicotinamide-nucleotide amidase: ygaD (NCTC10296_00685).
  Nicotinamide D-ribonucleotide => Nicotinamide-beta-riboside. Nicotinamide D-ribonucleotide + H2O <=> Nicotinamide-beta-riboside + Orthophosphate (R02323, EC 3.1.3.5). Catalysed by 5'/3'-nucleotidase: surE; 5'-nucleotidase / UDP-sugar diphosphatase: ushA.

Name of this pathway: Nicotinate and nicotinamide metabolism - Neisseria canis
KEGG pathway nci00760
Class: Metabolism > Metabolism of cofactors and vitamins
